A KEGG organism pathway
Organism: Siccibacter colletis (Prokaryotes > Bacteria > Enterobacteria > Siccibacter)
Projected from a reference pathway through KEGG orthologs, so not all of it need apply to this organism.

## Reaction sequence 1
Step 1: beta-D-Glucose 6-phosphate => D-Glucono-1,5-lactone 6-phosphate. beta-D-Glucose 6-phosphate + NADP+ <=> D-Glucono-1,5-lactone 6-phosphate + NADPH + H+ (R02736, EC 1.1.1.363, 1.1.1.49). Catalysed by glucose-6-phosphate 1-dehydrogenase: zwf (KFZ77_11660). Alternatively: beta-D-Glucose 6-phosphate + NAD+ <=> D-Glucono-1,5-lactone 6-phosphate + NADH + H+ (R10907, EC 1.1.1.363). Catalysed by glucose-6-phosphate 1-dehydrogenase: zwf.
Step 2: D-Glucono-1,5-lactone 6-phosphate => 6-Phospho-D-gluconate. D-Glucono-1,5-lactone 6-phosphate + H2O <=> 6-Phospho-D-gluconate (R02035, EC 3.1.1.31). Catalysed by 6-phosphogluconolactonase: pgl (KFZ77_05885).
Step 3: 6-Phospho-D-gluconate => D-Ribulose 5-phosphate. 6-Phospho-D-gluconate + NADP+ <=> D-Ribulose 5-phosphate + CO2 + NADPH + H+ (R01528, EC 1.1.1.44). Catalysed by 6-phosphogluconate dehydrogenase: gndA (KFZ77_12670). Alternatively: 6-Phospho-D-gluconate + NAD+ <=> D-Ribulose 5-phosphate + CO2 + NADH + H+ (R10221, EC 1.1.1.343). Catalysed by 6-phosphogluconate dehydrogenase: gndA.
Step 4: D-Ribulose 5-phosphate <=> D-Xylulose 5-phosphate (R01529, EC 5.1.3.1). Catalysed by ribulose-phosphate 3-epimerase: rpe (KFZ77_01475).
Step 5: From the product of step 3: D-Ribulose 5-phosphate <=> D-Ribose 5-phosphate. D-Ribose 5-phosphate <=> D-Ribulose 5-phosphate (R01056, EC 5.3.1.6). Catalysed by ribose 5-phosphate isomerase A: rpiA (KFZ77_16210).
Step 6: D-Ribose 5-phosphate + D-Xylulose 5-phosphate <=> Sedoheptulose 7-phosphate + D-Glyceraldehyde 3-phosphate. Sedoheptulose 7-phosphate + D-Glyceraldehyde 3-phosphate <=> D-Ribose 5-phosphate + D-Xylulose 5-phosphate (R01641, EC 2.2.1.1). Catalysed by transketolase: tkt (KFZ77_14075), tkt (KFZ77_16250).
Step 7: Sedoheptulose 7-phosphate + D-Glyceraldehyde 3-phosphate <=> D-Erythrose 4-phosphate + D-Fructose 6-phosphate (R08575, EC 2.2.1.2). Catalysed by transaldolase: tal (KFZ77_14070), tal (KFZ77_16375).
Step 8: D-Erythrose 4-phosphate + D-Xylulose 5-phosphate <=> D-Fructose 6-phosphate + D-Glyceraldehyde 3-phosphate. D-Fructose 6-phosphate + D-Glyceraldehyde 3-phosphate <=> D-Erythrose 4-phosphate + D-Xylulose 5-phosphate (R01067, EC 2.2.1.1). Catalysed by transketolase: tkt.
Step 9: D-Fructose 6-phosphate <=> alpha-D-Glucose 6-phosphate. alpha-D-Glucose 6-phosphate <=> D-Fructose 6-phosphate (R13199, EC 5.3.1.9). Catalysed by glucose-6-phosphate isomerase: pgi (KFZ77_17800).
Step 10: alpha-D-Glucose 6-phosphate <=> beta-D-Glucose 6-phosphate (R02739, EC 5.3.1.9). Catalysed by glucose-6-phosphate isomerase: pgi.

## Reaction sequence 2
Step 1: beta-D-Glucose 6-phosphate => D-Glucono-1,5-lactone 6-phosphate. Reaction R02736 (zwf), as in step 1 of reaction sequence 1.
Step 2: D-Glucono-1,5-lactone 6-phosphate => 6-Phospho-D-gluconate. Reaction R02035 (pgl), as in step 2 of reaction sequence 1.
Step 3: 6-Phospho-D-gluconate => 2-Dehydro-3-deoxy-6-phospho-D-gluconate. 6-Phospho-D-gluconate <=> 2-Dehydro-3-deoxy-6-phospho-D-gluconate + H2O (R02036, EC 4.2.1.12). Catalysed by phosphogluconate dehydratase: edd (KFZ77_11655).
Step 4: 2-Dehydro-3-deoxy-6-phospho-D-gluconate <=> D-Glyceraldehyde 3-phosphate + Pyruvate (R05605, EC 4.1.2.14). Catalysed by 2-dehydro-3-deoxyphosphogluconate aldolase / (4S)-4-hydroxy-2-oxoglutarate aldolase: KFZ77_11650.

## Reaction sequence 3 (genes listed for only part of it)
Step 1: D-Ribulose 5-phosphate + Formaldehyde <=> D-arabino-Hex-3-ulose 6-phosphate. Reaction R05338. No gene is listed for this step.
Step 2: D-arabino-Hex-3-ulose 6-phosphate <=> D-Fructose 6-phosphate. Reaction R05339. No gene is listed for this step.
Step 3: D-Fructose 6-phosphate => D-Fructose 1,6-bisphosphate. ATP + D-Fructose 6-phosphate <=> ADP + D-Fructose 1,6-bisphosphate (R00756, EC 2.7.1.11). Catalysed by 6-phosphofructokinase 1: pfkA (KFZ77_18310); 6-phosphofructokinase 2: pfkB (KFZ77_07935).
Step 4: D-Fructose 1,6-bisphosphate <=> D-Glyceraldehyde 3-phosphate. D-Fructose 1,6-bisphosphate <=> Glycerone phosphate + D-Glyceraldehyde 3-phosphate (R01068, EC 4.1.2.13). Catalysed by fructose-bisphosphate aldolase, class II: fbaA (KFZ77_16235); fructose-bisphosphate aldolase, class I: fbaB (KFZ77_12955).

## Further reactions
D-Ribose 5-phosphate <=> 5-Phospho-alpha-D-ribose 1-diphosphate. ATP + D-Ribose 5-phosphate <=> AMP + 5-Phospho-alpha-D-ribose 1-diphosphate (R01049, EC 2.7.6.1). Catalysed by ribose-phosphate pyrophosphokinase: prs (KFZ77_11025).
2-Dehydro-3-deoxy-D-gluconate => 2-Dehydro-3-deoxy-6-phospho-D-gluconate. ATP + 2-Dehydro-3-deoxy-D-gluconate <=> ADP + 2-Dehydro-3-deoxy-6-phospho-D-gluconate (R01541, EC 2.7.1.45). Catalysed by 2-dehydro-3-deoxygluconokinase: KFZ77_00715, KFZ77_00895.
D-Fructose 1,6-bisphosphate => D-Fructose 6-phosphate. D-Fructose 1,6-bisphosphate + H2O <=> D-Fructose 6-phosphate + Orthophosphate (R00762, EC 3.1.3.11). Catalysed by fructose-1,6-bisphosphatase II: glpX (KFZ77_18270); fructose-1,6-bisphosphatase I: fbp (KFZ77_17045).
alpha-D-Glucose 6-phosphate <=> beta-D-Fructose 6-phosphate (R02740, EC 5.3.1.9). Catalysed by glucose-6-phosphate isomerase: pgi.
D-Gluconic acid => 6-Phospho-D-gluconate. ATP + D-Gluconic acid <=> ADP + 6-Phospho-D-gluconate (R01737, EC 2.7.1.12). Catalysed by gluconokinase: gntK (KFZ77_01245).
D-Gluconic acid <=> 2-Keto-D-gluconic acid. D-Gluconic acid + NADP+ <=> 2-Keto-D-gluconic acid + NADPH + H+ (R01739, EC 1.1.1.215). Catalysed by glyoxylate/hydroxypyruvate/2-ketogluconate reductase: ghrB (KFZ77_00705).
D-Glucono-1,5-lactone => D-Gluconic acid. D-Glucono-1,5-lactone + H2O <=> D-Gluconic acid (R01519, EC 3.1.1.17). Catalysed by gluconolactonase: KFZ77_18500.
D-Ribose <=> D-Ribose 5-phosphate. ATP + D-Ribose <=> ADP + D-Ribose 5-phosphate (R01051, EC 2.7.1.15). Catalysed by ribokinase: rbsK (KFZ77_19215).
alpha-D-Ribose 1-phosphate <=> D-Ribose 5-phosphate (R01057, EC 5.4.2.2, 5.4.2.7). Catalysed by phosphoglucomutase: pgm (KFZ77_05585); phosphopentomutase: deoB (KFZ77_16530).
2-Deoxy-D-ribose 1-phosphate <=> 2-Deoxy-D-ribose 5-phosphate (R02749, EC 5.4.2.7). Catalysed by phosphopentomutase: deoB.
2-Deoxy-D-ribose 5-phosphate <=> D-Glyceraldehyde 3-phosphate. 2-Deoxy-D-ribose 5-phosphate <=> D-Glyceraldehyde 3-phosphate + Acetaldehyde (R01066, EC 4.1.2.4). Catalysed by deoxyribose-phosphate aldolase: deoC (KFZ77_16540).
Deoxyribose <=> 2-Deoxy-D-ribose 5-phosphate. 2-Deoxy-D-ribose 5-phosphate + ADP <=> Deoxyribose + ATP (R02750, EC 2.7.1.15). Catalysed by ribokinase: rbsK.
D-Glucose => D-Glucono-1,5-lactone. D-Glucose + Ubiquinone <=> D-Glucono-1,5-lactone + Ubiquinol (R06620, EC 1.1.5.2). Catalysed by quinoprotein glucose dehydrogenase: KFZ77_03675, KFZ77_03680.

The pathway described above: Pentose phosphate pathway - Siccibacter colletis
KEGG pathway scol00030
Class: Metabolism > Carbohydrate metabolism

The pentose phosphate pathway is a process of glucose turnover that produces NADPH as reducing equivalents and pentoses as essential parts of nucleotides. There are two different phases in the pathway. One is irreversible oxidative phase in which glucose-6P is converted to ribulose-5P by oxidative decarboxylation, and NADPH is generated. The other is reversible non-oxidative phase in which phosphorylated sugars are interconverted to generate xylulose-5P, ribulose-5P, and ribose-5P. Phosphoribosyl pyrophosphate (PRPP) formed from ribose-5P is an activated compound used in the biosynthesis of histidine and purine/pyrimidine nucleotides. This pathway map also shows the Entner-Doudoroff pathway where 6-P-gluconate is dehydrated and then cleaved into pyruvate and glyceraldehyde-3P.

## Modules complete in this genome
Glucuronate degradation, glucuronate => pyruvate + glyceraldehyde-3P (M00061)
Pentose phosphate pathway (Pentose phosphate cycle) (M00004)
PRPP biosynthesis, ribose-5P => PRPP (M00005)
Pentose phosphate pathway, oxidative phase, glucose-6P => ribulose-5P (M00006)
Pentose phosphate pathway, non-oxidative phase, fructose-6P => ribose-5P (M00007)
Entner-Doudoroff pathway, glucose-6P => glyceraldehyde-3P + pyruvate (M00008)
Galacturonate degradation, bacteria, galacturonate => pyruvate + glyceraldehyde-3P (M00631)
